PpGpp biosynthesis in Thermomonospora umbrina

Class: Purine metabolism. Proteins placed by automatic annotation (unreviewed entries).

Sub-pathway: ppGpp from GTP
Step 1 of 2: GTP diphosphokinase (EC 2.7.6.5). Genes: DFJ69_0022 (A0A3D9SQ24)
  GTP + ATP = guanosine 3'-diphosphate 5'-triphosphate + AMP [RHEA:22088]
